Fructose and mannose metabolism - Bacillus inaquosorum
KEGG pathway biq00051
Organism: Bacillus inaquosorum (Prokaryotes > Bacteria > Bacilli > Bacillus)
Genes are placed on KEGG's reference pathway by orthology. The organism may not use every step.
Class: Metabolism > Carbohydrate metabolism

## Reactions
D-Fructose 6-phosphate <=> D-Mannose 6-phosphate. D-Mannose 6-phosphate <=> D-Fructose 6-phosphate (R00772, EC 5.3.1.8). Catalysed by mannose-6-phosphate isomerase: AN935_03045, AN935_06220, AN935_18050.
D-Fructose => D-Fructose 6-phosphate. ATP + D-Fructose <=> ADP + D-Fructose 6-phosphate (R00760, EC 2.7.1.4). Catalysed by fructokinase: AN935_03040, AN935_03170.
D-Fructose 6-phosphate => D-Fructose 1,6-bisphosphate. ATP + D-Fructose 6-phosphate <=> ADP + D-Fructose 1,6-bisphosphate (R00756, EC 2.7.1.11). Catalysed by 6-phosphofructokinase 1: AN935_14605.
D-Fructose 1,6-bisphosphate => D-Fructose 6-phosphate. D-Fructose 1,6-bisphosphate + H2O <=> D-Fructose 6-phosphate + Orthophosphate (R00762, EC 3.1.3.11). Catalysed by fructose-1,6-bisphosphatase II: glpX (AN935_18775); fructose-1,6-bisphosphatase III: AN935_20430.
D-Fructose 1,6-bisphosphate <=> D-Glyceraldehyde 3-phosphate. D-Fructose 1,6-bisphosphate <=> Glycerone phosphate + D-Glyceraldehyde 3-phosphate (R01068, EC 4.1.2.13). Catalysed by fructose-bisphosphate aldolase, class II: AN935_18790.
D-Glyceraldehyde 3-phosphate <=> Glycerone phosphate (R01015, EC 5.3.1.1). Catalysed by triosephosphate isomerase (TIM): tpiA (AN935_17065).
D-Fructose 1-phosphate <=> Glycerone phosphate + D-Glyceraldehyde (R02568, EC 4.1.2.13). Catalysed by fructose-bisphosphate aldolase, class II: AN935_18790.
D-Fructose 1-phosphate => D-Fructose 1,6-bisphosphate. ATP + D-Fructose 1-phosphate <=> ADP + D-Fructose 1,6-bisphosphate (R13203, EC 2.7.1.56). Catalysed by 1-phosphofructokinase: AN935_07510.
D-Fructose => D-Fructose 1-phosphate. Protein N(pi)-phospho-L-histidine + D-Fructose <=> Protein histidine + D-Fructose 1-phosphate (R03232, EC 2.7.1.202). Catalysed by fructose PTS system EIIBC or EIIC component: AN935_07515; fructose PTS system EIID component: AN935_13200; fructose PTS system EIIA component: AN935_13215; fructose PTS system EIIB component: AN935_13210; fructose PTS system EIIC component: AN935_13205.
D-Mannose => D-Mannose 6-phosphate. Protein N(pi)-phospho-L-histidine + D-Mannose <=> Protein histidine + D-Mannose 6-phosphate (R02630, EC 2.7.1.191). Catalysed by mannose PTS system EIIBCA component: AN935_06215.
1,4-beta-D-Mannan => D-Mannose. 1,4-beta-D-Mannan + (n-1) H2O <=> n D-Mannose (R01332, EC 3.2.1.78). Catalysed by mannan endo-1,4-beta-mannosidase: AN935_03050, AN935_12995.
Fructan => D-Fructose. Fructan(n+1) + H2O <=> D-Fructose + Fructan(n) (R00879, EC 3.2.1.80). Catalysed by fructan beta-fructosidase: AN935_13195.
L-Rhamnose <=> L-Rhamnulose (R02437, EC 5.3.1.14). Catalysed by L-rhamnose isomerase: AN935_15625.
L-Rhamnulose => L-Rhamnulose 1-phosphate. ATP + L-Rhamnulose <=> ADP + L-Rhamnulose 1-phosphate (R03014, EC 2.7.1.5). Catalysed by rhamnulokinase: AN935_15635.
D-Sorbitol <=> D-Fructose. D-Sorbitol + NAD+ <=> D-Fructose + NADH + H+ (R00875, EC 1.1.1.14). Catalysed by L-iditol 2-dehydrogenase: AN935_03160.
alpha-D-Glucose <=> D-Fructose (R00878, EC 5.3.1.5). Catalysed by xylose isomerase: AN935_09135.
D-Allose 6-phosphate <=> D-Allulose 6-phosphate (R09030, EC 5.3.1.6). Catalysed by ribose 5-phosphate isomerase B: AN935_18685.
D-Mannitol 1-phosphate <=> D-Fructose 6-phosphate. D-Mannitol 1-phosphate + NAD+ <=> D-Fructose 6-phosphate + NADH + H+ (R00758, EC 1.1.1.17). Catalysed by mannitol-1-phosphate 5-dehydrogenase: AN935_02070.
Mannitol => D-Mannitol 1-phosphate. Protein N(pi)-phospho-L-histidine + Mannitol <=> Protein histidine + D-Mannitol 1-phosphate (R02704, EC 2.7.1.197). Catalysed by mannitol PTS system EIIA component: AN935_02065; mannitol PTS system EIICBA or EIICB component: AN935_02060.
